Organism: Bos taurus

Ligands in cell-cell communication lists:
- SCRG1: listed by ConnectomeDB2025; inferred from the human pair; PMID 24413464

Receptor: BST1